A KEGG organism pathway
Organism: Pleionea litopenaei (Prokaryotes > Bacteria > other Gammaproteobacteria > Pleionea)
Derived from the reference map by orthology, which does not show that the pathway is active here.

## Reaction sequence 1
1) alpha-D-Glucose => alpha-D-Glucose 6-phosphate. ATP + alpha-D-Glucose <=> ADP + alpha-D-Glucose 6-phosphate (R01786, EC 2.7.1.2). Catalysed by glucokinase: glk (Q9312_18460).
2) alpha-D-Glucose 6-phosphate <=> D-Fructose 6-phosphate (R13199, EC 5.3.1.9). Catalysed by glucose-6-phosphate isomerase: pgi (Q9312_18835).
3) D-Fructose 6-phosphate => D-Fructose 1,6-bisphosphate. ATP + D-Fructose 6-phosphate <=> ADP + D-Fructose 1,6-bisphosphate (R00756, EC 2.7.1.11). Catalysed by ATP-dependent phosphofructokinase / diphosphate-dependent phosphofructokinase: Q9312_06885.
4) D-Fructose 1,6-bisphosphate <=> Glycerone phosphate + D-Glyceraldehyde 3-phosphate (R01068, EC 4.1.2.13). Catalysed by fructose-bisphosphate aldolase, class II: fba (Q9312_13170).
5) Glycerone phosphate <=> D-Glyceraldehyde 3-phosphate. D-Glyceraldehyde 3-phosphate <=> Glycerone phosphate (R01015, EC 5.3.1.1). Catalysed by triosephosphate isomerase (TIM): tpiA (Q9312_14890).
6) D-Glyceraldehyde 3-phosphate <=> 3-Phospho-D-glyceroyl phosphate. D-Glyceraldehyde 3-phosphate + Orthophosphate + NAD+ <=> 3-Phospho-D-glyceroyl phosphate + NADH + H+ (R01061, EC 1.2.1.12). Catalysed by glyceraldehyde 3-phosphate dehydrogenase (phosphorylating): gap (Q9312_13160), gap (Q9312_18435).
7) 3-Phospho-D-glyceroyl phosphate <=> 3-Phospho-D-glycerate. ATP + 3-Phospho-D-glycerate <=> ADP + 3-Phospho-D-glyceroyl phosphate (R01512, EC 2.7.2.3). Catalysed by phosphoglycerate kinase: Q9312_13165.
8) 3-Phospho-D-glycerate <=> 2-Phospho-D-glycerate. 2-Phospho-D-glycerate <=> 3-Phospho-D-glycerate (R01518, EC 5.4.2.11, 5.4.2.12). Catalysed by 2,3-bisphosphoglycerate-independent phosphoglycerate mutase: gpmI (Q9312_11215); 2,3-bisphosphoglycerate-dependent phosphoglycerate mutase: Q9312_12680.
9) 2-Phospho-D-glycerate <=> Phosphoenolpyruvate. 2-Phospho-D-glycerate <=> Phosphoenolpyruvate + H2O (R00658, EC 4.2.1.11). Catalysed by enolase 1/2/3: eno (Q9312_06380).
10) Phosphoenolpyruvate => Pyruvate. ATP + Pyruvate <=> ADP + Phosphoenolpyruvate (R00200, EC 2.7.1.40). Catalysed by pyruvate kinase: pyk (Q9312_03580).

## Reaction sequence 2
1) Pyruvate + Thiamin diphosphate => 2-(alpha-Hydroxyethyl)thiamine diphosphate. Pyruvate + Thiamin diphosphate <=> 2-(alpha-Hydroxyethyl)thiamine diphosphate + CO2 (R00014, EC 1.2.4.1). Catalysed by pyruvate dehydrogenase E1 component: aceE (Q9312_06995).
2) 2-(alpha-Hydroxyethyl)thiamine diphosphate + Enzyme N6-(lipoyl)lysine <=> [Dihydrolipoyllysine-residue acetyltransferase] S-acetyldihydrolipoyllysine + Thiamin diphosphate (R03270, EC 1.2.4.1). Catalysed by pyruvate dehydrogenase E1 component: aceE.
3) [Dihydrolipoyllysine-residue acetyltransferase] S-acetyldihydrolipoyllysine <=> Acetyl-CoA + Enzyme N6-(dihydrolipoyl)lysine. Acetyl-CoA + Enzyme N6-(dihydrolipoyl)lysine <=> CoA + [Dihydrolipoyllysine-residue acetyltransferase] S-acetyldihydrolipoyllysine (R02569, EC 2.3.1.12). Catalysed by pyruvate dehydrogenase E2 component (dihydrolipoyllysine-residue acetyltransferase): aceF (Q9312_06990).
* Alternative to steps 1-3: Pyruvate => Acetyl-CoA. Pyruvate + CoA + NAD+ <=> Acetyl-CoA + CO2 + NADH + H+ (R00209, EC 1.2.1.104). Catalysed by pyruvate dehydrogenase E1 component: aceE; dihydrolipoyl dehydrogenase: lpdA (Q9312_06985); pyruvate dehydrogenase E2 component (dihydrolipoyllysine-residue acetyltransferase): aceF. Alternatively: 2 Reduced ferredoxin + Acetyl-CoA + CO2 + 2 H+ <=> 2 Oxidized ferredoxin + Pyruvate + CoA (R01196, EC 1.2.7.11). Catalysed by 2-oxoglutarate/2-oxoacid ferredoxin oxidoreductase subunit alpha: Q9312_01200; 2-oxoglutarate/2-oxoacid ferredoxin oxidoreductase subunit beta: Q9312_01195.
4) Enzyme N6-(dihydrolipoyl)lysine <=> Enzyme N6-(lipoyl)lysine. Enzyme N6-(dihydrolipoyl)lysine + NAD+ <=> Enzyme N6-(lipoyl)lysine + NADH + H+ (R07618, EC 1.8.1.4). Catalysed by dihydrolipoyl dehydrogenase: lpdA.

## Further reactions
* Oxaloacetate => Phosphoenolpyruvate. ATP + Oxaloacetate <=> ADP + Phosphoenolpyruvate + CO2 (R00341, EC 4.1.1.49). Catalysed by phosphoenolpyruvate carboxykinase (ATP): Q9312_01170.
* beta-D-Glucose => beta-D-Glucose 6-phosphate. ATP + beta-D-Glucose <=> ADP + beta-D-Glucose 6-phosphate (R01600, EC 2.7.1.2). Catalysed by glucokinase: glk.
* alpha-D-Glucose 6-phosphate <=> beta-D-Glucose 6-phosphate (R02739, EC 5.3.1.9). Catalysed by glucose-6-phosphate isomerase: pgi.
* alpha-D-Glucose 6-phosphate <=> beta-D-Fructose 6-phosphate (R02740, EC 5.3.1.9). Catalysed by glucose-6-phosphate isomerase: pgi.
* D-Fructose 6-phosphate <=> D-Fructose 1,6-bisphosphate. Diphosphate + D-Fructose 6-phosphate <=> Orthophosphate + D-Fructose 1,6-bisphosphate (R00764, EC 2.7.1.90). Catalysed by ATP-dependent phosphofructokinase / diphosphate-dependent phosphofructokinase: Q9312_06885.
* Pyruvate <=> Phosphoenolpyruvate. ATP + Pyruvate + H2O <=> AMP + Phosphoenolpyruvate + Orthophosphate (R00199, EC 2.7.9.2). Catalysed by pyruvate, water dikinase: ppsA (Q9312_01340).
* Acetate => Acetyl-CoA. ATP + Acetate + CoA <=> AMP + Diphosphate + Acetyl-CoA (R00235, EC 6.2.1.1). Catalysed by acetyl-CoA synthetase: acs (Q9312_04580), acs (Q9312_15355).
* Ethanol <=> Acetaldehyde. Ethanol + NADP+ <=> Acetaldehyde + NADPH + H+ (R00746, EC 1.1.1.2). Catalysed by alcohol dehydrogenase (NADP+): Q9312_02470, Q9312_03975.
* Ethanol <=> Acetaldehyde. Ethanol + NAD+ <=> Acetaldehyde + NADH + H+ (R00754, EC 1.1.1.1). Catalysed by S-(hydroxymethyl)glutathione dehydrogenase / alcohol dehydrogenase: Q9312_00675.
* D-Glucose 1-phosphate <=> alpha-D-Glucose 6-phosphate (R00959, EC 5.4.2.2). Catalysed by phosphomannomutase / phosphoglucomutase: Q9312_14790.

This pathway is Glycolysis / Gluconeogenesis - Pleionea litopenaei.
KEGG pathway plei00010
Class: Metabolism > Carbohydrate metabolism

## Modules complete in this genome
* Glycolysis, core module involving three-carbon compounds (M00002)
* Glycolysis (Embden-Meyerhof pathway), glucose => pyruvate (M00001)
* Pyruvate oxidation, pyruvate => acetyl-CoA (M00307)
